Glycine and Serine Metabolism in Skermania piniformis NBRC 15059
Subsystem of EMBL GEMs Skermania piniformis NBRC 15059, a genome-scale metabolic model of Skermania piniformis NBRC 15059. It holds 7 reactions and 7 genes.
The model file names no subsystems; reactions are grouped by the subsystem or pathway that their identifiers have in BiGG, VMH, KEGG or MetaCyc, so a group may be only a fragment of its pathway.

1. D-serine dehydrogenase
   NADP+ + D-Serine ⇌ 2-Aminomalonate semialdehyde + H+ + NADPH  (cytosol)
   Genes: WP_066466800.1

2. L-serine dehydrogenase, EC 1.1.1.276
   NADP+ + L-Serine ⇌ 2-Aminomalonate semialdehyde + H+ + NADPH  (cytosol)
   Genes: WP_066466800.1

3. Glycerate kinase, EC 2.7.1.31
   ATP + (R)-Glycerate → D-Glycerate 2-phosphate + ADP + H+  (cytosol)
   Genes: WP_066469295.1

4. Phosphoglycerate dehydrogenase, EC 1.1.1.95
   3-Phospho-D-glycerate + NAD+ → 3-Phosphohydroxypyruvate + H+ + NADH  (cytosol)
   Genes: WP_066467400.1

5. Phosphoserine transaminase, EC 2.6.1.52
   3-Phosphohydroxypyruvate + L-Glutamate → 2-Oxoglutarate + O-Phospho-L-serine  (cytosol)
   Genes: WP_066472586.1

6. Phosphoserine phosphatase (L-serine), EC 3.1.3.3
   H2O + O-Phospho-L-serine → Phosphate + L-Serine  (cytosol)
   Genes: WP_066467099.1 or WP_066467474.1

7. Glycine hydroxymethyltransferase, reversible, EC 2.1.2.1
   L-Serine + 5,6,7,8-Tetrahydrofolate ⇌ Glycine + H2O + 5,10-Methylenetetrahydrofolate  (cytosol)
   Genes: WP_066470252.1

Genes: WP_066466800.1, WP_066470252.1, WP_066469295.1, WP_066467400.1, WP_066472586.1, WP_066467099.1, WP_066467474.1